# WALNUT_00026319 targets

Organism: Juglans regia
Source: PlantRegMap
Method: promoter scan with the factor's binding motif, no further support

Genes with the motif in their promoter (111):
WALNUT_00004968, WALNUT_00007922, WALNUT_00021626, WALNUT_00027295, WALNUT_00008493, WALNUT_00019811, WALNUT_00019487, WALNUT_00006359, WALNUT_00009644, WALNUT_00010879, WALNUT_00024233, WALNUT_00019809, WALNUT_00008576, WALNUT_00020957, WALNUT_00005554, WALNUT_00030710, WALNUT_00027955, WALNUT_00019093, WALNUT_00008255, WALNUT_00030030, WALNUT_00014919, WALNUT_00026069, WALNUT_00012510, WALNUT_00000672, WALNUT_00020240,
WALNUT_00024714, WALNUT_00026895, WALNUT_00001814, WALNUT_00024258, WALNUT_00026738, WALNUT_00010485, WALNUT_00018868, WALNUT_00007686, WALNUT_00013739, WALNUT_00004240, WALNUT_00006555, WALNUT_00025155, WALNUT_00003628, WALNUT_00021765, WALNUT_00012852, WALNUT_00016050, WALNUT_00008599, WALNUT_00012942, WALNUT_00004984, WALNUT_00006060, WALNUT_00018431, WALNUT_00024411, WALNUT_00016495, WALNUT_00025170, WALNUT_00030060,
WALNUT_00026098, WALNUT_00006385, WALNUT_00020909, WALNUT_00015737, WALNUT_00001121, WALNUT_00002750, WALNUT_00004497, WALNUT_00025937, WALNUT_00030166, WALNUT_00001848, WALNUT_00007211, WALNUT_00003345, WALNUT_00024574, WALNUT_00025318, WALNUT_00016136, WALNUT_00014333, WALNUT_00011493, WALNUT_00030208, WALNUT_00006361, WALNUT_00030521, WALNUT_00029372, WALNUT_00012237, WALNUT_00029317, WALNUT_00004382, WALNUT_00022251,
WALNUT_00010319, WALNUT_00029251, WALNUT_00007137, WALNUT_00030291, WALNUT_00003168, WALNUT_00014639, WALNUT_00021705, WALNUT_00029993, WALNUT_00023943, WALNUT_00011391, WALNUT_00020372, WALNUT_00027321, WALNUT_00013515, WALNUT_00002144, WALNUT_00002763, WALNUT_00022663, WALNUT_00030808, WALNUT_00002349, WALNUT_00032097, WALNUT_00019090, WALNUT_00028339, WALNUT_00016579, WALNUT_00016987, WALNUT_00015100, WALNUT_00006744,
WALNUT_00016173, WALNUT_00011518, WALNUT_00017902, WALNUT_00004939, WALNUT_00014755, WALNUT_00013080, WALNUT_00009737, WALNUT_00001746, WALNUT_00006576, WALNUT_00016283, WALNUT_00000345
